Pathway: D-Amino acid metabolism - Thalassiosira pseudonana
KEGG pathway tps00470
Organism: Thalassiosira pseudonana (Eukaryotes > Protists > Stramenopiles > Diatoms)
The steps and any description are KEGG's general ones. This genome's genes are matched to them by orthology.
Class: Metabolism > Metabolism of other amino acids

## Reactions
- cis-4-Hydroxy-D-proline => 1-Pyrroline-4-hydroxy-2-carboxylate. cis-4-Hydroxy-D-proline + Oxygen <=> 1-Pyrroline-4-hydroxy-2-carboxylate + Hydrogen peroxide (R04221, EC 1.4.3.3). Catalysed by D-amino-acid oxidase: THAPSDRAFT_1310.
- D-Ornithine => 5-Amino-2-oxopentanoic acid. D-Ornithine + H2O + Oxygen <=> 5-Amino-2-oxopentanoic acid + Ammonia + Hydrogen peroxide (R02457, EC 1.4.3.3). Catalysed by D-amino-acid oxidase: THAPSDRAFT_1310.
- D-Arginine => 5-Guanidino-2-oxopentanoate. D-Arginine + H2O + Oxygen <=> 5-Guanidino-2-oxopentanoate + Ammonia + Hydrogen peroxide (R02923, EC 1.4.3.3). Catalysed by D-amino-acid oxidase: THAPSDRAFT_1310.
- D-Cysteine => Pyruvate. D-Cysteine + H2O <=> Hydrogen sulfide + Ammonia + Pyruvate (R01874, EC 4.4.1.15). Catalysed by D-cysteine desulfhydrase: THAPSDRAFT_27688.
- D-Proline => 1-Pyrroline-2-carboxylate. D-Proline + Oxygen <=> 1-Pyrroline-2-carboxylate + Hydrogen peroxide (R02894, EC 1.4.3.3). Catalysed by D-amino-acid oxidase: THAPSDRAFT_1310.
- LL-2,6-Diaminoheptanedioate <=> meso-2,6-Diaminoheptanedioate (R02735, EC 5.1.1.7). Catalysed by diaminopimelate epimerase: THAPSDRAFT_36614.
- meso-2,6-Diaminoheptanedioate => L-Lysine. meso-2,6-Diaminoheptanedioate <=> L-Lysine + CO2 (R00451, EC 4.1.1.20). Catalysed by diaminopimelate decarboxylase: THAPSDRAFT_20613.
